Phospholipid metabolism in Neptuniibacter caesariensis

Class: Lipid metabolism. Proteins placed by automatic annotation (unreviewed entries).

Member: acyl phosphate:glycerol-3-phosphate acyltransferase (EC 2.3.1.275). Genes: plsY (MED92_16600, A0A7U8C3M4)
  an acyl phosphate + sn-glycerol 3-phosphate = a 1-acyl-sn-glycero-3-phosphate + phosphate [RHEA:34075]
Member: phosphate acyltransferase (EC 2.3.1.274). Genes: plsX (MED92_09681, A0A7U8C5V8)
  a fatty acyl-[ACP] + phosphate = an acyl phosphate + holo-[ACP] [RHEA:42292]
